L-leucine biosynthesis in Trichoderma simmonsii

Class: Amino-acid biosynthesis. Proteins placed by automatic annotation (unreviewed entries).

Sub-pathway: L-leucine from 3-methyl-2-oxobutanoate
Step 2 of 4: 3-isopropylmalate dehydratase (EC 4.2.1.33). Genes: H0G86_001258 (A0A8G0L182)
  (2R,3S)-3-isopropylmalate = (2S)-2-isopropylmalate [RHEA:32287]
Step 3 of 4: 3-isopropylmalate dehydrogenase (EC 1.1.1.85). Genes: H0G86_005457 (A0A8G0LEN1)
  (2R,3S)-3-isopropylmalate + NAD(+) = 4-methyl-2-oxopentanoate + CO2 + NADH [RHEA:32271]
